Carbohydrate-active enzymes of one genome, by CAZy family (locus or protein name [GenBank protein]).
Glycoside Hydrolases (GH) in 33 proteins; GlycosylTransferases (GT) in 45 proteins; Polysaccharide Lyases (PL) in 2 proteins; Carbohydrate Esterases (CE) in 3 proteins; Carbohydrate-Binding Modules (CBM) in 7 proteins

GH1
  E232204_29230 [BFY46084.1]
  E232204_17530 (AscB) [BFY44914.1]
GH2
  E232204_19480 [BFY45109.1]
  E232204_29680 (UidA) [BFY46129.1]
GH3
  E232204_19000 (NagZ) [BFY45061.1]
  E232204_00200 [BFY43181.1]
  E232204_23500 (BglX) [BFY45511.1]
  E232204_28210 [BFY45982.1]
GH4
  E232204_29590 [BFY46120.1]
  E232204_19260 (MelA) [BFY45087.1]
GH8
  E232204_33130 (BcsZ) [BFY46474.1]
GH13
  E232204_16960 [BFY44857.1]
GH20
  E232204_25830 [BFY45744.1]
GH23
  E232204_02450 (MltC) [BFY43406.1]
  E232204_16140 [BFY44775.1]
  E232204_08590 (MltF) [BFY44020.1]
  E232204_26250 [BFY45786.1]
  E232204_06390 (SltY) [BFY43800.1]
  E232204_09650 [BFY44126.1]
GH23+CBM50+CBM50
  E232204_27880 (MltD) [BFY45949.1]
GH33
  E232204_13020 [BFY44463.1]
GH73
  E232204_12890 (FlgJ) [BFY44450.1]
GH77
  E232204_32400 (MalQ) [BFY46401.1]
GH102
  E232204_08030 (MltA) [BFY43964.1]
GH103
  E232204_24850 (MltB) [BFY45646.1]
GH105
  E232204_25060 [BFY45667.1]
GH108
  E232204_16700 [BFY44831.1]
GH154
  E232204_25030 [BFY45664.1]
GH186
  E232204_12110 [BFY44372.1]
GHnc
  E232204_05720 [BFY43733.1]
GT2
  E232204_19440 [BFY45105.1]
  E232204_12500 [BFY44411.1]
  E232204_19620 [BFY45123.1]
  E232204_13460 (ArnC) [BFY44507.1]
  E232204_00670 [BFY43228.1]
  E232204_19510 [BFY45112.1]
  E232204_33150 (BcsA) [BFY46476.1]
  E232204_12520 [BFY44413.1]
  E232204_12120 (MdoH) [BFY44373.1]
  E232204_09160 [BFY44077.1]
GT4
  E232204_00700 [BFY43231.1]
  E232204_00730 [BFY43234.1]
  E232204_00740 [BFY43235.1]
  E232204_00750 [BFY43236.1]
  E232204_00690 [BFY43230.1]
  E232204_12540 [BFY44415.1]
  E232204_19640 [BFY45125.1]
  E232204_19630 [BFY45124.1]
  E232204_12530 (LsgC) [BFY44414.1]
  E232204_12550 (fragment) [BFY44416.1]
GT5
  E232204_32450 (GlgA) [BFY46406.1]
GT9
  E232204_00710 (RfaQ) [BFY43232.1]
  E232204_00770 (RfaF) [BFY43238.1]
  E232204_00760 (RfaC) [BFY43237.1]
GT19
  E232204_08370 (LpxB) [BFY43998.1]
GT25
  E232204_22560 [BFY45417.1]
GT26
  E232204_01070 (WecG) [BFY43268.1]
GT28
  E232204_07300 (MurG) [BFY43891.1]
GT30
  E232204_00680 (WaaA) [BFY43229.1]
GT35
  E232204_32390 (MalP) [BFY46400.1]
  E232204_32460 (GlgP) [BFY46407.1]
  E232204_26470 [BFY45808.1]
GT51
  E232204_07840 (MrcB) [BFY43945.1]
  E232204_32040 (MrcA) [BFY46365.1]
  E232204_06280 (MtgA) [BFY43789.1]
GT52
  E232204_12600 [BFY44421.1]
GT56
  E232204_01050 [BFY43266.1]
GT73
  E232204_23480 [BFY45509.1]
GT82
  E232204_12660 [BFY44427.1]
GT83
  E232204_13490 (ArnT) [BFY44510.1]
GT119
  E232204_26140 (MrdB) [BFY45775.1]
  E232204_07290 (FtsW) [BFY43890.1]
GT120
  E232204_01060 (WzyE) [BFY43267.1]
GT134
  E232204_12510 (fragment) [BFY44412.1]
GTnc
  E232204_12350 [BFY44396.1]
PL8
  E232204_28750 [BFY46036.1]
  E232204_28740 [BFY46035.1]
CE9
  E232204_25890 (Naga_2) [BFY45750.1]
  E232204_25070 (Naga_1) [BFY45668.1]
CE11
  E232204_07360 (LpxC) [BFY43897.1]
CBM34+GH13
  E232204_10260 (MalZ) [BFY44187.1]
CBM48+GH13
  E232204_32420 (GlgB) [BFY46403.1]
  E232204_32430 (GlgX) [BFY46404.1]
CBM50
  E232204_14880 (MepM) [BFY44649.1]
  E232204_28320 (NlpD) [BFY45993.1]
CBM50+CBM50
  E232204_03260 (AmiB) [BFY43487.1]

The entry described above is Edwardsiella piscicida 232204.